RNA processing > pre-RNA splicing > U2-type-intron-specific major spliceosome > U1/U2/U4/U5-associated Sm accessory ribonucleoprotein complex > component Sm-E
Glycine max, MapMan bin assignment (MapMan store resource 533)

Identifier: 16.1.1.6.5
Parent bin: RNA processing > pre-RNA splicing > U2-type-intron-specific major spliceosome > U1/U2/U4/U5-associated Sm accessory ribonucleoprotein complex

Genes assigned to this bin (4):
- LOC100500256 (small nuclear ribonucleoprotein E)
- LOC100306304 (small nuclear ribonucleoprotein E)
- LOC100807929 (small nuclear ribonucleoprotein E)
- LOC100816107 (small nuclear ribonucleoprotein E)
